Organism: Manihot esculenta
Source: CassavaCyc table of unknown date (computationally predicted pathway/genome database)

Reactions in order:
1. 2 monomeric urushiol + dioxygen => dimeric urushiol peroxide + H2O (EC 1.10.3.-)
   enzyme: L2 laccase, encoded by Manes.02G187200, Manes.18G108500
2. 2 monomeric urushiol + dioxygen + a reduced two electron carrier => 8'-(3",4"-dihydroxy-5"-alkenyl)phenyl-3-[9'E,11'E-pentadecatrienyl]catechol + 2 H2O + an oxidized electron carrier (EC 1.10.3.-)
   enzyme: L2 laccase, encoded by Manes.02G187200, Manes.18G108500

Genes (2): Manes.02G187200, Manes.18G108500

Pathway name: oligomeric urushiol biosynthesis

Identifier: PWY-5787
Synonyms: urushiol biosynthesis; lacquer biosynthesis
Pathway class: Aromatic Compound Biosynthesis
Expected taxonomic range: Viridiplantae; Fungi
References: PMID 12121769

Summary (from the reference record of this pathway):
The ancient lacquerware art from Japan is world famous for the long lasting, tough and brilliant film used as coating material. This comes from natural exudates of lacquer trees Toxicodendron vernicifluum called urushi. The urushi exudates are collected from artificial wounds on the lacquer tree. The exudate contains a mixture of urushiols, glycoproteins and saccharides, fresh exudate's has nearly 70% monomeric urushiols. The glycoproteins in the exudate are copper-containing enzymes like peroxidases, laccases and stellacyanin [PMID 12121769]. The urushiols are catechol derivatives linked to unsaturated hydrocarbon chains consisting of mixtures of monoenes, dienes, and trienes at the 3 or 4 position of catechol. Urushi has not been synthesized although several analogues are available. Natural urushi is desired as it provides an environment friendly method for coating technologies. Film formation occurs at room temperature without aid of organic solvents. Laccase is the polymerization catalyst of urushiol and acts during natural drying of the exudate. This enzyme was discovered in 1883 and has since been found to play a variety of roles; in the biosynthesis and degradation of lignin, pigment formation and detoxification [PMID 12121769]. They are found in fungi and higher plants, in plants, laccases are encoded by multigene families and have divergent roles. The laccase-catalyzed reaction of urushiol-quinone from urushiol was done with pyrocatechols. Urushiol-quinone participation in the oxidative polymerization and cross-linking of the sap has also been shown.
